Organism: Sinocyclocheilus rhinocerous. Proteins placed by automatic annotation (unreviewed entries).

Sub-pathway: dUMP from dCTP (dUTP route)
Step 2 of 2: dUTP diphosphatase (EC 3.6.1.23). Genes: dut (A0A673GMQ5), ENSSRHG00000042247.1 (A0A673M480)
  dUTP + H2O = dUMP + diphosphate + H(+) [RHEA:10248]

Pathway: dUMP biosynthesis (pyrimidine metabolism) in Sinocyclocheilus rhinocerous.
